Selenocysteinyl-tRNA(Sec) biosynthesis in Nocardioides guangzhouensis

Class: Aminoacyl-tRNA biosynthesis. Proteins placed by automatic annotation (unreviewed entries).

Sub-pathway: L-seryl-tRNA(Sec) from L-serine and tRNA(Sec)
Step 1 of 1: serine--tRNA ligase (EC 6.1.1.11). Genes: serS (EKO23_02070, A0A4Q4ZK16)
  tRNA(Sec) + L-serine + ATP = L-seryl-tRNA(Sec) + AMP + diphosphate + H(+) [RHEA:42580]
  tRNA(Ser) + L-serine + ATP = L-seryl-tRNA(Ser) + AMP + diphosphate + H(+) [RHEA:12292]
